Protoheme biosynthesis in Aliirhizobium smilacinae

Class: Porphyrin-containing compound metabolism. Proteins placed by automatic annotation (unreviewed entries).

Sub-pathway: protoheme from protoporphyrin-IX
Step 1 of 1: protoporphyrin ferrochelatase (EC 4.98.1.1); coproporphyrin ferrochelatase (EC 4.99.1.9). Genes: hemH (FHP24_15475, A0A5C4XGN6)
  heme b + 2 H(+) = protoporphyrin IX + Fe(2+) [RHEA:22584]
  Fe-coproporphyrin III + 2 H(+) = coproporphyrin III + Fe(2+) [RHEA:49572]
